MapMan bin: Chromatin organisation > post-translational histone modification > histone lysine methylation > class-I histone methyltransferase activities > PRC2 histone methylation complex > associated protein factors > histone H3 demethylase (ICU11/CP)
Species: Panicum hallii
Database: MapMan bin assignment (PLAZA 5.0)
Identifier: 12.3.3.2.1.2.7
Parent bin: Chromatin organisation > post-translational histone modification > histone lysine methylation > class-I histone methyltransferase activities > PRC2 histone methylation complex > associated protein factors

Genes assigned to this bin (1):
- Pahal.5G352000
